Underwater shoot and internode elongation

Organism: Oryza glaberrima
Source: Plant Reactome R-OGL-9030908; GO: response to water (GO:0009415)

Inferred computationally, by protein orthology, from the curated rice pathway; names of forms and residue numbers follow that pathway's proteins.

Part of: Response to submergence

Steps (the source gives no order):

(1) Binding of IPA1 and TBA1
Inputs: LOC127781834
Outputs: TB1:IPA1 (SPL14)
Takes place in: nucleoplasm
Where:
  TB1:IPA1 (SPL14) = complex of LOC127781834

(2) Binding of SUB1A with SAB22
Inputs: ORGLA09G0030400 + LOC127757186
Outputs: SUB1A TF:SAB2
Takes place in: nucleoplasm
Where:
  SUB1A TF:SAB2 = complex of ORGLA09G0030400, LOC127757186

(3) Binding of SUB1A with SAB22
Inputs: ORGLA09G0030400 + LOC127756565
Outputs: SUB1A TF:SAB22
Takes place in: nucleoplasm
Where:
  SUB1A TF:SAB22 = complex of ORGLA09G0030400, LOC127756565

(4) Binding of SUB1C and SAB22
Inputs: ORGLA09G0030300 + LOC127756565
Outputs: SUB1C:SAB22
Takes place in: nucleoplasm
Where:
  SUB1C:SAB22 = complex of ORGLA09G0030300, LOC127756565

(5) Binding of SUB1C with SAB2
Inputs: LOC127757186 + ORGLA09G0030300
Outputs: SAB2:SUB1C
Takes place in: nucleoplasm
Where:
  SAB2:SUB1C = complex of LOC127757186, ORGLA09G0030300

Genes (5): LOC127756565, LOC127757186, LOC127781834, ORGLA09G0030300, ORGLA09G0030400